A KEGG organism pathway
Organism: Arcobacter iocasae (Prokaryotes > Bacteria > Campylobacterota > Arcobacter)
Genes are placed on KEGG's reference pathway by orthology. The organism may not use every step.
Only part of this genome's gene assignments is listed here.

[Genes]
  ligA (LXN10_14520): DNA ligase (NAD+) [K01972; EC 6.5.1.2]
  dnaG (LXN10_02520): DNA primase [K02316; EC 2.7.7.101]
  dnaE (LXN10_06145): DNA polymerase III subunit alpha [K02337; EC 2.7.7.7]
  dnaN (LXN10_06710): DNA polymerase III subunit beta [K02338; EC 2.7.7.7]

Name of this pathway: DNA replication - Arcobacter iocasae
KEGG pathway aie03030
Class: Genetic Information Processing > Replication and repair
